Phosphatidylethanolamine biosynthesis in Fictibacillus macauensis ZFHKF-1

Class: Phospholipid metabolism. Proteins placed by automatic annotation (unreviewed entries).

Sub-pathway: phosphatidylethanolamine from CDP-diacylglycerol
Step 2 of 2: phosphatidylserine decarboxylase (EC 4.1.1.65). Genes: psd (A374_04774, I8AMF5)
  a 1,2-diacyl-sn-glycero-3-phospho-L-serine + H(+) = a 1,2-diacyl-sn-glycero-3-phosphoethanolamine + CO2 [RHEA:20828]
